A KEGG organism pathway
Organism: Sorghum bicolor (sorghum) (Eukaryotes > Plants > Monocots > Grass family)
Derived from the reference map by orthology, which does not show that the pathway is active here.

Reactions:
* Cadaverine => 5-Aminopentanal. Cadaverine + H2O + Oxygen <=> 5-Aminopentanal + Ammonia + Hydrogen peroxide (R06740, EC 1.4.3.21). Catalysed by primary-amine oxidase: 8056374, 8063333, 8068603, 8069427, 8073581, 8081828.
* L-Phenylalanine <=> Phenylpyruvate. L-Phenylalanine + 2-Oxoglutarate <=> Phenylpyruvate + L-Glutamate (R00694, EC 2.6.1.1, 2.6.1.5, 2.6.1.9). Catalysed by aspartate aminotransferase, chloroplastic: 110434826; tyrosine aminotransferase: 110435496, 110435653, 8055490, 8058608, 8059342, 8078226; histidinol-phosphate aminotransferase: 8073847; aspartate aminotransferase, cytoplasmic: 110433801; aspartate aminotransferase, mitochondrial: 110435098; bifunctional aspartate aminotransferase and glutamate/aspartate-prephenate aminotransferase: 8062394, 8077154.
* N-Methylputrescine => 1-Methylpyrrolinium. N-Methylputrescine + Oxygen + H+ <=> 1-Methylpyrrolinium + Hydrogen peroxide + Ammonia (R04027, EC 1.4.3.21). Catalysed by primary-amine oxidase: 8056374, 8063333, 8068603, 8069427, 8073581, 8081828.
* Tropinone => Tropine. Tropine + NADP+ <=> Tropinone + NADPH + H+ (R02832, EC 1.1.1.206). Catalysed by tropinone reductase I: 8059403, 8066442, 8073643, 8082051, 8082053, 8082055, 8084947, 8086043.

This pathway is Tropane, piperidine and pyridine alkaloid biosynthesis - Sorghum bicolor (sorghum).
KEGG pathway sbi00960
Class: Metabolism > Biosynthesis of other secondary metabolites
